AGORA2 Stenotrophomonas maltophilia ATCC 19867: NAD metabolism
Organism: Stenotrophomonas maltophilia ATCC 19867
19 reactions and 20 genes.

1. Aldehyde:Oxygen Oxidoreductase (HMR_7677), EC 1.2.3.1
   1-methylnicotinamide + H2O + O2 -> N1-Methyl-4-Pyridone-5-Carboxamide + Hydrogen peroxide + H+  (cytosol)
   Genes: G370_RS0104025 [WP_019659467.1]
   KEGG R04085

2. Aldehyde:Oxygen Oxidoreductase (HMR_7678), EC 1.2.3.1
   1-methylnicotinamide + H2O + O2 -> N1-Methyl-2-Pyridone-5-Carboxamide + Hydrogen peroxide + H+  (cytosol)
   Genes: G370_RS0104025 [WP_019659467.1]
   KEGG R08408

3. NAD diphosphatase (NADDP), EC 3.6.1.22, 3.6.1.9
   H2O + NAD+ -> AMP + 2 H+ + NMN  (cytosol)
   Genes: G370_RS0108495 [WP_019660211.1]

4. nicotinamide-nucleotide adenylyltransferase (NMNAT), EC 2.7.7.1, 2.7.7.18
   ATP + H+ + NMN -> NAD+ + Diphosphate  (cytosol)
   Genes: G370_RS0118120 or murU [WP_019659432.1] or nadD [G370_RS0119650]
   Rhea 21363; KEGG R00137; MetaNetX MNXR95841

5. NMN phosphatase (NMNPH), EC 3.1.3.2
   ADP + H+ + NMN -> ATP + N-Ribosylnicotinamide  (cytosol)
   Genes: G370_RS0103090
   MetaNetX MNXR4644

6. NAD Kinase (NADK), EC 2.7.1.23
   ATP + NAD+ -> ADP + H+ + NADP+  (cytosol)
   Genes: G370_RS0109475 or G370_RS0109475 [WP_019660383.1]
   Rhea 18632; KEGG R00104; MetaNetX MNXR101882

7. NAD kinase (dTTP) (NADK2), EC 2.7.1.23
   dTTP + NAD+ -> dTDP + H+ + NADP+  (cytosol)
   Genes: G370_RS0109475 [WP_019660383.1] or G370_RS0109475
   MetaNetX MNXR94325

8. NADP phosphatase (NADPPPS), EC 3.1.3.-, 3.1.3.1, 3.1.3.2
   H2O + NADP+ -> NAD+ + phosphate  (cytosol)
   Genes: otsB [WP_010481547.1]

9. Nicotinamide Ribotide (NMN) Synthetase (NMNS), EC 2.4.2.12
   H+ + Nicotinamide + 5-Phospho-alpha-D-ribose 1-diphosphate -> NMN + Diphosphate  (cytosol)
   Genes: G370_RS0118125
   Rhea 16152; KEGG R01271; MetaNetX MNXR101911

10. nicotinamidase (NNAM), EC 3.5.1.19
   H2O + Nicotinamide -> Nicotinate + Ammonium  (cytosol)
   Genes: pncA [G370_RS0118135] or pncA [WP_019661859.1]
   MetaNetX MNXR83458

11. NAPRTase (NAPRT), EC 2.4.2.11
   H+ + Nicotinate + 5-Phospho-alpha-D-ribose 1-diphosphate -> Nicotinate D-ribonucleotide + Diphosphate  (cytosol)
   Genes: G370_RS0118125 [WP_019661857.1] or pncB [WP_019661015.1] or pncB [G370_RS0113140]
   MetaNetX MNXR101910

12. Nicotinate-Nucleotide Adenylyltransferase (NNATr), EC 2.7.7.1, 2.7.7.18
   ATP + H+ + Nicotinate D-ribonucleotide -> Deamino-NAD+ + Diphosphate  (cytosol)
   Genes: 1279018.3.17_4.peg
   Rhea 22863; KEGG R03005; MetaNetX MNXR101978

13. NAD synthase (nh3) (NADS1), EC 6.3.1.5, 6.3.5.1
   ATP + Deamino-NAD+ + Ammonium -> AMP + H+ + NAD+ + Diphosphate  (cytosol)
   Genes: 1279018.3.2934.peg
   Rhea 21191; KEGG R00189; MetaNetX MNXR101897

14. NAD Synthase (Glutamine-Hydrolysing) (NADS2), EC 6.3.5.1
   ATP + Deamino-NAD+ + L-glutamine + H2O -> AMP + L-glutamate + H+ + NAD+ + Diphosphate  (cytosol)
   Genes: G370_RS0108250 or WP_019660999.1
   Rhea 24387; KEGG R00257; MetaNetX MNXR97678

15. Deamino-NAD+ Nucleotidohydrolase (r0584), EC 3.6.1.9
   Deamino-NAD+ + H2O <-> AMP + 2 H+ + Nicotinate D-ribonucleotide  (cytosol)
   Genes: G370_RS0108495 [WP_019660211.1]

16. Nicotinate-nucleotide dimethylbenzimidazole phosphoribosyltransferase (NNDMBRT), EC 2.4.2.21
   5,6-Dimethylbenzimidazole + Nicotinate D-ribonucleotide -> N1-(5-Phospho-alpha-D-ribosyl)-5,6-dimethylbenzimidazole + H+ + Nicotinate  (cytosol)
   MetaNetX MNXR3837

17. Nicotinate D-Ribonucleotide Phosphohydrolase (NT5C), EC 3.1.3.-, 3.1.3.5
   H2O + Nicotinate D-ribonucleotide -> Nicotinate D-ribonucleoside + phosphate  (cytosol)
   Genes: G370_RS0109470 [WP_019660382.1] or G370_RS0109470
   Rhea 30938; KEGG R03346; MetaNetX MNXR102027

18. Nicotinate-Nucleotide Diphosphorylase (Carboxylating) (NNDPR), EC 2.4.2.19
   2 H+ + 5-Phospho-alpha-D-ribose 1-diphosphate + quinolinate(2-) -> CO2 + Nicotinate D-ribonucleotide + Diphosphate  (cytosol)
   Genes: 1279018.3.3252.peg
   Rhea 12736; KEGG R03348; MetaNetX MNXR101980

19. NAD(P) transhydrogenase (B-specific) (THD1), EC 1.6.1.1
   NAD+ + NADPH <-> NADH + NADP+  (cytosol)
   Genes: (G370_RS0113905 or G370_RS0113885) or G370_RS0113910
   MetaNetX MNXR3771

Genes: G370_RS0104025, G370_RS0108495, G370_RS0109475, otsB, 1279018.3.2934.peg, G370_RS0108250, WP_019660999.1, G370_RS0118125, pncB, G370_RS0118120, murU, nadD, G370_RS0103090, pncA, 1279018.3.17_4.peg, 1279018.3.3252.peg, G370_RS0109470, G370_RS0113905, G370_RS0113885, G370_RS0113910